# External stimuli response > pathogen > pattern-triggered immunity (PTI) network > fungal elicitor response > CERK1-LYK5 chitin receptor complex > component CERK1

Organism: Quercus lobata
Source: MapMan bin assignment (PLAZA 5.0)

Genes assigned to this bin (7):
LOC115989253 QL05p072081 QL05p072168 QL05p072185 QL08p031253 QL08p031262 QL08p031311

Identifier: 26.9.1.2.1.2
Parent bin: External stimuli response > pathogen > pattern-triggered immunity (PTI) network > fungal elicitor response > CERK1-LYK5 chitin receptor complex
